Quorum sensing - Metamycoplasma orale
KEGG pathway mob02024
Organism: Metamycoplasma orale (Prokaryotes > Bacteria > Mycoplasmatota > Metamycoplasma)
Genes are placed on KEGG's reference pathway by orthology. The organism may not use every step.
Only part of this genome's gene assignments is listed here.
Class: Cellular Processes > Cellular community - prokaryotes

## Genes
secA_1 (NCTC10112_00310): preprotein translocase subunit SecA [K03070; EC 7.4.2.8]
secG (NCTC10112_00053): preprotein translocase subunit SecG [K03075]
secY (NCTC10112_00181): preprotein translocase subunit SecY [K03076]
ffh (NCTC10112_00572): signal recognition particle [K03106; EC 3.6.5.4]
ftsY (NCTC10112_00429): signal recognition particle-docking protein FtsY [K03110]
NCTC10112_00382: putative inner membrane protein translocase component YidC [K03217]
NCTC10112_00050: bifunctional preprotein translocase subunit SecD/SecF [K12257]
oppB_1 (NCTC10112_00061): oligopeptide transport system permease protein [K15581]
oppB_2 (NCTC10112_00244): oligopeptide transport system permease protein [K15581]
oppC (NCTC10112_00062): oligopeptide transport system permease protein [K15582]
gsiD_1 (NCTC10112_00243): oligopeptide transport system permease protein [K15582]
gsiA_1 (NCTC10112_00063): oligopeptide transport system ATP-binding protein [K15583]
dppD_oppD (NCTC10112_00242): oligopeptide transport system ATP-binding protein [K15583]
